EMBL GEMs Bermanella marisrubri RED65: Reactions with no subsystem
Organism: Bermanella marisrubri RED65
19 reactions and 11 genes.

- NADP+ + Butanol => Butanal + H+ + NADPH in the cytosol. Alcohol dehydrogenase (butanol) NADP depnedent (EC 1.1.1, 1.1.1.-, 1.1.1.1), no gene assigned.
- Arsenate + Reduced thioredoxin => Arsenite + H2O + Oxidized thioredoxin in the cytosol. Arsenate reductase (thioredoxin) (EC 1.20.4.4), encoded by WP_007018916.1.
- O-Acetyl-L-serine + Thiosulfate => Acetate + S-Sulfo-L-cysteine in the cytosol. CYSS2 (EC 2.5.1.47), encoded by WP_007019118.1.
- (S)-3-Hydroxydodecanoyl-CoA <=> H2O + Trans Dodec 2 enoyl CoA in the cytosol. 3 hydroxyacyl CoA dehydratase  3 hydroxydodecanoyl CoA, encoded by WP_007018910.1 or WP_040297719.1.
- Reduced FMN + NADP+ => FMN + H+ + NADPH in the cytosol. NAD(P)H-flavin oxidoreductase (EC 1.5.1.39), encoded by WP_083771900.1.
- Glutaredoxin (oxidized) + 2 Reduced glutathione => Glutaredoxin (reduced) + Oxidized glutathione in the cytosol. Glutaredoxin reductase (EC 1.8.4.2), encoded by WP_007017536.1.
- Oxidized glutathione + 2 H2O <=> 2 Reduced glutathione + Hydrogen peroxide in the extracellular space. Glutathione peroxidase, encoded by WP_007017061.1.
- Acetoacetyl-CoA + H+ + NADH <=> NAD+ + S 3 Hydroxybutyryl CoA in the cytosol. 3 hydroxyacyl CoA dehydrogenase  acetoacetyl CoA, no gene assigned.
- S 3 Hydroxybutyryl CoA <=> Crotonoyl-CoA + H2O in the cytosol. 3 hydroxyacyl CoA dehydratase  3 hydroxybutanoyl CoA, encoded by WP_007018910.1 or WP_040297719.1.
- 2-Hydroxyhepta-2-4-dienedioate <=> 2-Oxohept-3-ene-1,7-dioate in the cytosol. 2-hydroxyhepta-2,4-diene-1,7-dioate isomerase, no gene assigned.
- (S)-2-Acetolactate + H+ + NADPH => (R)-2,3-Dihydroxy-3-methylbutanoate + NADP+ in the cytosol. Acetohydroxy acid isomeroreductase (EC 1.1.1.86), encoded by WP_007018795.1.
- 3-Oxohexanoyl-CoA + CoA => Acetyl-CoA + Butanoyl-CoA in the cytosol. 3-ketoacyl-CoA thiolase (EC 2.3.1.9), encoded by WP_007016426.1 or WP_007017740.1 or WP_007017918.1.
- Acetoacetyl-CoA + Acetyl-CoA + H2O => CoA + H+ + Hydroxymethylglutaryl CoA in the cytosol. Hydroxymethylglutaryl CoA synthase (ir) (EC 2.3.3.10), no gene assigned.
- 3-Oxooctanoyl-CoA + CoA => Acetyl-CoA + Hexanoyl-CoA (n-C6:0CoA) in the cytosol. 3-ketoacyl-CoA thiolase (EC 2.3.1.9), encoded by WP_007016426.1 or WP_007017740.1.
- 3-Oxodecanoyl-CoA + CoA => Acetyl-CoA + Octanoyl-CoA (n-C8:0CoA) in the cytosol. 3-ketoacyl-CoA thiolase (EC 2.3.1.9), encoded by WP_007016426.1 or WP_007017740.1.
- 3-Oxododecanoyl-CoA + CoA => Acetyl-CoA + Decanoyl-CoA (n-C10:0CoA) in the cytosol. 3-ketoacyl-CoA thiolase (EC 2.3.1.9), encoded by WP_007016426.1 or WP_007017740.1.
- 3-Oxotetradecanoyl-CoA + CoA => Acetyl-CoA + Dodecanoyl-CoA (n-C12:0CoA) in the cytosol. 3-ketoacyl-CoA thiolase (EC 2.3.1.9), encoded by WP_007016426.1 or WP_007017740.1.
- 3-Oxohexadecanoyl-CoA + CoA => Acetyl-CoA + Tetradecanoyl-CoA (n-C14:0CoA) in the cytosol. 3-ketoacyl-CoA thiolase (EC 2.3.1.9), encoded by WP_007016426.1 or WP_007017740.1.
- 0.000215957 10-Formyltetrahydrofolate + 0.497466 L-Alanine + 0.000215957 S-Adenosyl-L-methionine + 0.286451 L-Arginine + 0.233442 L-Asparagine + 0.233442 L-Aspartate + 52.4155 ATP + 0.00504062 Calcium + 0.00504062 Chloride + 0.000557809 CoA + 9.68419e-05 Co2+ + 0.129292 CTP + 0.000686609 Cu2+ + 0.0886878 L-Cysteine + 0.0253397 DATP + 0.0261638 DCTP + 0.0261638 DGTP + 0.0253397 DTTP + 0.000215957 FAD + 0.00650293 Fe2+ + 0.00756142 Fe3+ + 0.254849 L-Glutamine + 0.254849 L-Glutamate + 0.59329 Glycine + 0.208303 GTP + 47.0666 H2O + 0.0917461 L-Histidine + 0.281354 L-Isoleucine + 0.189029 Potassium + 0.436303 L-Leucine + 0.332324 L-Lysine + 0.148832 L-Methionine + 0.00840103 Magnesium + 0.000215957 5,10-Methylenetetrahydrofolate + 0.000669178 Mn2+ + 9.68419e-05 Menaquinol 8 + 0.00177318 NAD+ + 0.000432883 NADP+ + 0.179414 L-Phenylalanine + 0.214074 L-Proline + 0.000215957 Pyridoxal 5'-phosphate + 0.000215957 Riboflavin + 0.208977 L-Serine + 0.004201 Sulfate + 0.000215957 5,6,7,8-Tetrahydrofolate + 0.000215957 Thiamine diphosphate + 0.245675 L-Threonine + 0.0550478 L-Tryptophan + 0.133541 L-Tyrosine + 0.0968419 Undecaprenyl-diphospho-N-acetylmuramoyl-(N-acetylglucosamine)-L-ala-D-glu-meso-2,6-diaminopimeloyl-D-ala-D-ala + 0.139553 UTP + 0.409798 L-Valine + 0.000330231 Zinc => 52.2462 ADP + 52.2462 H+ + 52.242 Phosphate + 0.749462 Diphosphate in the cytosol. Biomass reaction, no gene assigned.